Clusters of the STRING functional association network
Organism: Chloroflexus aurantiacus J-10-fl
Each line gives the genes, then the name.

Caur_0109, Caur_0110, Caur_0192, Caur_0215, Caur_0460, Caur_0727, Caur_0854, Caur_0935, Caur_1387, Caur_1529, Caur_1668, Caur_1676, Caur_1771, Caur_1776, Caur_1832, Caur_1833, Caur_1874, Caur_2001, Caur_2064, Caur_2095, Caur_2433, Caur_2434, Caur_2436, Caur_2437, Caur_2756, Caur_2807, Caur_3036, Caur_3173, Caur_3174, Caur_3526, Caur_3527, Caur_3590, Caur_3797 -> Two-component regulatory system, and His Kinase A (phosphoacceptor) domain
Caur_0109, Caur_0110, Caur_0192, Caur_0460, Caur_0727, Caur_0854, Caur_0935, Caur_1387, Caur_1529, Caur_1668, Caur_1676, Caur_1771, Caur_1776, Caur_1832, Caur_1833, Caur_1874, Caur_2001, Caur_2064, Caur_2095, Caur_2756, Caur_2807, Caur_3036, Caur_3173, Caur_3174, Caur_3526, Caur_3527, Caur_3590, Caur_3797 -> Phosphorelay signal transduction system
Caur_0192, Caur_0460, Caur_0727, Caur_0854, Caur_1387, Caur_1529, Caur_1668, Caur_1676, Caur_1771, Caur_1874, Caur_2064, Caur_2095, Caur_2756, Caur_2807, Caur_3036, Caur_3526, Caur_3527, Caur_3590, Caur_3797 -> His Kinase A (phosphoacceptor) domain, and cheY-homologous receiver domain
Caur_0192, Caur_0460, Caur_1387, Caur_1529, Caur_1668, Caur_1676, Caur_1771, Caur_1874, Caur_2095, Caur_2756, Caur_2807, Caur_3036, Caur_3590, Caur_3797 -> Mixed, incl. Double Cache domain 3, and Sequence-specific DNA binding
Caur_1387, Caur_1529, Caur_1668, Caur_1874, Caur_2756, Caur_2807 -> Double Cache domain 3, and cheY-homologous receiver domain
Caur_0192, Caur_0460, Caur_1676, Caur_2095, Caur_3590, Caur_3797 -> Mixed, incl. Double Cache domain 1, and Histidine kinase, N-terminal 7TM region
Caur_0727, Caur_0854, Caur_2064, Caur_3526, Caur_3527 -> Mixed, incl. PepSY domain, and PAS fold
Caur_0110, Caur_0935, Caur_2001, Caur_3173, Caur_3174 -> GAF domain, and Transcriptional regulatory protein, C terminal
Caur_0215, Caur_2433, Caur_2434, Caur_2436, Caur_2437 -> Two-component regulatory system
Caur_0875, Caur_0876, Caur_2863, Caur_2864, Caur_3391, Caur_3392 -> Two-component regulatory system
Caur_1042, Caur_1127, Caur_1220, Caur_1393, Caur_1394, Caur_1398, Caur_1399, Caur_1568, Caur_2251, Caur_2255, Caur_2753, Caur_2754, Caur_3246, Caur_3408, Caur_3520, Caur_3595 -> Adenylyl cyclase class-3/4/guanylyl cyclase, and Cyclic nucleotide-binding domain
Caur_1042, Caur_1127, Caur_1393, Caur_1394, Caur_2251, Caur_2255, Caur_2753, Caur_2754, Caur_3246, Caur_3520, Caur_3595 -> Adenylyl cyclase class-3/4/guanylyl cyclase, and Tricarboxylic acid metabolic process
Caur_0243, rpsG, rpsS, infA, rpsD -> Ribosomal small subunit assembly, and Translational readthrough
Caur_1127, Caur_2255, Caur_2753, Caur_2754, Caur_3246, Caur_3595 -> Adenylyl cyclase class-3/4/guanylyl cyclase, and Cyclic nucleotide-binding domain
Caur_0021, Caur_0022, Caur_0656, Caur_0660, Caur_0661, Caur_0703, Caur_0899, Caur_1208, Caur_1211, Caur_1303, Caur_1396, Caur_1397, Caur_1609, Caur_1622, Caur_1805, Caur_1917, Caur_1923, Caur_1927, Caur_2625, Caur_2626, Caur_2638, Caur_3229, Caur_3230, Caur_3377, Caur_3378, Caur_3429, Caur_3431 -> Helix_turn_helix, Lux Regulon, and Histidine kinase
Caur_0021, Caur_0022, Caur_0656, Caur_0660, Caur_0661, Caur_0703, Caur_0899, Caur_1211, Caur_1303, Caur_1396, Caur_1397, Caur_1622, Caur_1805, Caur_1917, Caur_1927, Caur_2638, Caur_3229, Caur_3230, Caur_3377, Caur_3378, Caur_3429, Caur_3431 -> Helix_turn_helix, Lux Regulon, and Histidine kinase
Caur_0021, Caur_0022, Caur_0656, Caur_0660, Caur_0661, Caur_1211, Caur_1303, Caur_1396, Caur_1397, Caur_1917, Caur_2638, Caur_3377, Caur_3378 -> Helix_turn_helix, Lux Regulon, and Histidine kinase
Caur_0021, Caur_0022, Caur_0660, Caur_0661, Caur_1917, Caur_3377, Caur_3378 -> Helix_turn_helix, Lux Regulon, and Histidine kinase
Caur_0899, Caur_1805, Caur_1927, Caur_3229, Caur_3230 -> Histidine kinase, and Helix_turn_helix, Lux Regulon
Caur_3851, Caur_3852, Caur_3853, Caur_3854, Caur_3855 -> Mixed, incl. CYTH-like domain superfamily, and Protein of unknown function DUF507
Caur_0458, Caur_0459, Caur_0842, Caur_1012, Caur_1013, Caur_1059, Caur_1060, Caur_1061, Caur_1203, Caur_1205, Caur_1206, Caur_1307, Caur_1308, Caur_1309, Caur_1470, Caur_1471, Caur_1472, Caur_1657, Caur_1671, Caur_1673, Caur_1674, Caur_1782, Caur_1948, Caur_1952, Caur_1953, Caur_1954, Caur_1955, Caur_1956, Caur_2004, Caur_2354, Caur_2357, Caur_2358, Caur_2359, Caur_2516, Caur_2611, Caur_2665, Caur_2666, Caur_2734, Caur_2742, Caur_2743, Caur_2744, Caur_3458, Caur_3459, Caur_3542, Caur_3543, Caur_3545 -> Anti-sigma factor antagonist activity, and Protein serine kinase activity
Caur_0458, Caur_0459, Caur_0842, Caur_1012, Caur_1013, Caur_1059, Caur_1060, Caur_1061, Caur_1307, Caur_1308, Caur_1309, Caur_1470, Caur_1471, Caur_1472, Caur_1657, Caur_1671, Caur_1673, Caur_1674, Caur_1782, Caur_1948, Caur_1952, Caur_1953, Caur_1954, Caur_1955, Caur_1956, Caur_2004, Caur_2354, Caur_2357, Caur_2358, Caur_2359, Caur_2516, Caur_2611, Caur_2665, Caur_2666, Caur_2734, Caur_3458, Caur_3459, Caur_3542, Caur_3543, Caur_3545 -> Anti-sigma factor antagonist activity, and Protein serine kinase activity
Caur_0458, Caur_0459, Caur_0842, Caur_1012, Caur_1013, Caur_1059, Caur_1060, Caur_1061, Caur_1307, Caur_1308, Caur_1309, Caur_1470, Caur_1471, Caur_1472, Caur_1657, Caur_1671, Caur_1673, Caur_1674, Caur_1782, Caur_1948, Caur_2004, Caur_2354, Caur_2357, Caur_2358, Caur_2359, Caur_2516, Caur_2611, Caur_2665, Caur_2666, Caur_2734, Caur_3458, Caur_3459, Caur_3542, Caur_3543, Caur_3545 -> Anti-sigma factor antagonist activity, and Protein serine kinase activity
Caur_0458, Caur_0459, Caur_0842, Caur_1307, Caur_1308, Caur_1309, Caur_1657, Caur_1948, Caur_2004, Caur_2354, Caur_2516, Caur_2665, Caur_2666, Caur_2734, Caur_3458, Caur_3459, Caur_3545 -> Anti-sigma factor antagonist activity, and Phosphatase RsbX
Caur_0458, Caur_0459, Caur_1657, Caur_1948, Caur_2004, Caur_2354, Caur_2516, Caur_2665, Caur_2666, Caur_2734, Caur_3545 -> Anti-sigma factor antagonist activity, and Phosphatase RsbX
Caur_0458, Caur_0459, Caur_1657, Caur_1948, Caur_2665, Caur_2666 -> Mixed, incl. Protein serine kinase activity, and Phosphatase RsbX
Caur_1012, Caur_1013, Caur_1059, Caur_1060, Caur_1061, Caur_1470, Caur_1471, Caur_1472, Caur_1671, Caur_2357, Caur_2358, Caur_2359, Caur_2611 -> Anti-sigma factor antagonist, and Sigma factor PP2C-like phosphatases
Caur_1013, Caur_1059, Caur_1060, Caur_1061, Caur_1470, Caur_1471, Caur_1472 -> Anti-sigma factor antagonist, and Sigma factor PP2C-like phosphatases
Caur_1952, Caur_1953, Caur_1954, Caur_1955, Caur_1956 -> Mixed, incl. Glycosyl transferase family group 2, and HPT domain superfamily
Caur_0004, Caur_0053, Caur_0055, Caur_0056, Caur_0058, Caur_0060, Caur_0153, Caur_0253, Caur_0486, Caur_0614, Caur_0745, Caur_0768, Caur_0783, Caur_0784, Caur_0785, Caur_1132, Caur_1236, Caur_1417, Caur_1704, Caur_1711, Caur_1717, Caur_1789, Caur_1835, Caur_1988, Caur_1989, Caur_2204, Caur_2269, Caur_2351, Caur_2503, Caur_2650, Caur_2651, Caur_2652, Caur_2653, Caur_2654, Caur_2655, Caur_2777, Caur_2778, Caur_2873, Caur_2874, Caur_2875, Caur_2958, Caur_3018, Caur_3157, Caur_3288, glpK, Caur_3375, Caur_3416, Caur_3454, Caur_3455, Caur_3456, Caur_3490, Caur_3810, Caur_3811, Caur_3813, Caur_3814, Caur_3815, Caur_3816, Caur_3818, Caur_3819, alaS -> Mixed, incl. Protein kinase domain, and Forkhead associated domain
Caur_0004, Caur_0053, Caur_0055, Caur_0056, Caur_0058, Caur_0060, Caur_0153, Caur_0253, Caur_0486, Caur_0614, Caur_0745, Caur_0768, Caur_1132, Caur_1236, Caur_1417, Caur_1704, Caur_1711, Caur_1717, Caur_1789, Caur_1835, Caur_1988, Caur_1989, Caur_2204, Caur_2269, Caur_2351, Caur_2503, Caur_2650, Caur_2651, Caur_2652, Caur_2653, Caur_2654, Caur_2655, Caur_2777, Caur_2778, Caur_2873, Caur_2874, Caur_2875, Caur_2958, Caur_3018, Caur_3157, Caur_3288, glpK, Caur_3375, Caur_3416, Caur_3454, Caur_3455, Caur_3456, Caur_3490, Caur_3816, Caur_3818, alaS -> Mixed, incl. Protein kinase domain, and Dephosphorylation
Caur_0004, Caur_0053, Caur_0055, Caur_0056, Caur_0058, Caur_0060, Caur_0486, Caur_0745, Caur_1132, Caur_1717, Caur_1835, Caur_1988, Caur_1989, Caur_2650, Caur_2651, Caur_2652, Caur_2653, Caur_2654, Caur_2655, Caur_2958, Caur_3288, Caur_3375, Caur_3816 -> Protein kinase domain, and Protein phosphatase 2C family
Caur_0004, Caur_0486, Caur_0745, Caur_1132, Caur_1717, Caur_1835, Caur_1988, Caur_1989, Caur_2650, Caur_2651, Caur_2652, Caur_2653, Caur_2654, Caur_2655, Caur_2958, Caur_3288, Caur_3375, Caur_3816 -> Protein kinase domain, and Protein phosphatase 2C family
Caur_0486, Caur_0745, Caur_1132, Caur_1835, Caur_1988, Caur_1989, Caur_2653, Caur_2958, Caur_3288, Caur_3375, Caur_3816 -> Protein kinase domain, and Protein phosphatase 2C family
Caur_1988, Caur_1989, Caur_2958, Caur_3288, Caur_3816 -> Mixed, incl. YscD, cytoplasmic domain, and Tetratricopeptide repeat 2
Caur_2650, Caur_2651, Caur_2652, Caur_2654, Caur_2655 -> Forkhead associated domain, and Zinc-ribbon domain
Caur_0053, Caur_0055, Caur_0056, Caur_0058, Caur_0060 -> Protein kinase, ATP binding site, and HNH nuclease
Caur_0153, Caur_0253, Caur_0614, Caur_1236, Caur_1417, Caur_1704, Caur_1789, Caur_2204, Caur_2269, Caur_2351, Caur_2503, Caur_3018, Caur_3157, glpK, Caur_3416, Caur_3454, Caur_3455, Caur_3456, Caur_3490, Caur_3818, alaS -> Mixed, incl. WD40 repeat, and Glycerol kinase activity
Caur_1789, Caur_2204, Caur_2503, Caur_3018, Caur_3157, glpK, Caur_3416, Caur_3454, Caur_3455, Caur_3456, Caur_3490, Caur_3818, alaS -> Mixed, incl. Glycerol kinase activity, and alanyl-tRNA aminoacylation
Caur_1789, Caur_2503, Caur_3018, glpK, Caur_3490, Caur_3818, alaS -> Mixed, incl. Glycerol kinase activity, and alanyl-tRNA aminoacylation
